Cationic antimicrobial peptide (CAMP) resistance - Clostridium tyrobutyricum
KEGG pathway ctyk01503
Organism: Clostridium tyrobutyricum (Prokaryotes > Bacteria > Clostridia > Clostridium)
Projected from a reference pathway through KEGG orthologs, so not all of it need apply to this organism.
Class: Human Diseases > Drug resistance: antimicrobial

Genes
CTK_C28510: N-acetylmuramoyl-L-alanine amidase CwlD [K01448; EC 3.5.1.28]
CTK_C23020: cell wall hydrolase/autolysin [K01448; EC 3.5.1.28]
CTK_C04620: LytC-like protein [K01448; EC 3.5.1.28]
CTK_C04630: LytC-like protein [K01448; EC 3.5.1.28]
CTK_C29480: serine protease [K04771; EC 3.4.21.107]
CTK_C23940: HtrA-like serine protease [K04771; EC 3.4.21.107]
CTK_C02770: hypothetical protein [K14205; EC 2.3.2.3]
